Galactose metabolism in Bicyclus anynana

Class: Carbohydrate metabolism. Proteins placed by automatic annotation (unreviewed entries).

Member: UDP-glucose--hexose-1-phosphate uridylyltransferase (EC 2.7.7.12). Genes: LOC112054048 (A0A6J1NRP9)
  alpha-D-galactose 1-phosphate + UDP-alpha-D-glucose = alpha-D-glucose 1-phosphate + UDP-alpha-D-galactose [RHEA:13989]
Member: UDP-glucose 4-epimerase (EC 5.1.3.2); UDP-N-acetylglucosamine 4-epimerase (EC 5.1.3.7). Genes: LOC112058011 (A0A6J1P9F2)
  UDP-alpha-D-glucose = UDP-alpha-D-galactose [RHEA:22168]
  UDP-N-acetyl-alpha-D-glucosamine = UDP-N-acetyl-alpha-D-galactosamine [RHEA:20517]
Member: aldose 1-epimerase (EC 5.1.3.3). Genes: LOC112042892 (A0A6J1MM60), LOC112054289 (A0A6J1P165)
  alpha-D-galactose = beta-D-galactose [RHEA:28675]
